Organism: Phaeoacremonium minimum UCRPA7. Proteins placed by automatic annotation (unreviewed entries).

Member: adenylyl-sulfate kinase (EC 2.7.1.25); sulfate adenylyltransferase (EC 2.7.7.4). Genes: MET3 (UCRPA7_5496, R8BI93)
  adenosine 5'-phosphosulfate + ATP = 3'-phosphoadenylyl sulfate + ADP + H(+) [RHEA:24152]
  sulfate + ATP + H(+) = adenosine 5'-phosphosulfate + diphosphate [RHEA:18133]

Pathway: sulfate assimilation (sulfur metabolism) in Phaeoacremonium minimum UCRPA7.
